A KEGG organism pathway
Organism: Actinosynnema mirum (Prokaryotes > Bacteria > Actinomycetota > Actinosynnema)
The steps and any description are KEGG's general ones. This genome's genes are matched to them by orthology.

Reaction sequence 1 (genes listed for only part of it):
1) Acetyl-CoA => Pyruvate. 2 Reduced ferredoxin + Acetyl-CoA + CO2 + 2 H+ <=> 2 Oxidized ferredoxin + Pyruvate + CoA (R01196, EC 1.2.7.11). Catalysed by 2-oxoglutarate/2-oxoacid ferredoxin oxidoreductase subunit alpha: Amir_6664; 2-oxoglutarate/2-oxoacid ferredoxin oxidoreductase subunit beta: Amir_6665.
2) Pyruvate => Phosphoenolpyruvate. ATP + Pyruvate + H2O <=> AMP + Phosphoenolpyruvate + Orthophosphate (R00199, EC 2.7.9.2). Catalysed by pyruvate, water dikinase: Amir_4123.
3) Phosphoenolpyruvate => Oxaloacetate. Reaction R00345. No gene is listed for this step.
  Alternative to steps 2-3: Pyruvate => Oxaloacetate. ATP + Pyruvate + HCO3- <=> ADP + Orthophosphate + Oxaloacetate (R00344, EC 6.4.1.1). Catalysed by pyruvate carboxylase: Amir_5973.
4) Oxaloacetate => (S)-Malate. (S)-Malate + NAD+ <=> Oxaloacetate + NADH + H+ (R00342, EC 1.1.1.37). Catalysed by malate dehydrogenase: Amir_6492.
5) (S)-Malate <=> Fumarate. (S)-Malate <=> Fumarate + H2O (R01082, EC 4.2.1.2). Catalysed by fumarate hydratase, class I: Amir_1492; fumarate hydratase, class II: Amir_0720.
6) Fumarate <=> Succinate. Quinone + Succinate <=> Hydroquinone + Fumarate (R02164, EC 1.3.5.1). Catalysed by succinate dehydrogenase flavoprotein subunit: Amir_1426, Amir_6464; succinate dehydrogenase iron-sulfur subunit: Amir_1427, Amir_6465; succinate dehydrogenase cytochrome b subunit: Amir_6462; succinate dehydrogenase membrane anchor subunit: Amir_6463.
7) Succinate => Succinyl-CoA. ATP + Succinate + CoA <=> ADP + Orthophosphate + Succinyl-CoA (R00405, EC 6.2.1.5). Catalysed by succinyl-CoA synthetase alpha subunit: Amir_6507; succinyl-CoA synthetase beta subunit: Amir_6508.
8) Succinyl-CoA => 2-Oxoglutarate. 2 Reduced ferredoxin + Succinyl-CoA + CO2 + 2 H+ <=> 2 Oxidized ferredoxin + 2-Oxoglutarate + CoA (R01197, EC 1.2.7.11, 1.2.7.3). Catalysed by 2-oxoglutarate/2-oxoacid ferredoxin oxidoreductase subunit alpha: Amir_6664; 2-oxoglutarate/2-oxoacid ferredoxin oxidoreductase subunit beta: Amir_6665.
9) 2-Oxoglutarate => Isocitrate. Isocitrate + NADP+ <=> 2-Oxoglutarate + CO2 + NADPH + H+ (R00267, EC 1.1.1.42). Catalysed by isocitrate dehydrogenase: Amir_6478.
10) Isocitrate => cis-Aconitate. Isocitrate <=> cis-Aconitate + H2O (R01900, EC 4.2.1.3). Catalysed by aconitate hydratase A / 2-methylisocitrate dehydratase: Amir_2132.
11) cis-Aconitate => Citrate. Citrate <=> cis-Aconitate + H2O (R01325, EC 4.2.1.3). Catalysed by aconitate hydratase A / 2-methylisocitrate dehydratase: Amir_2132.
12) Citrate => (3S)-Citryl-CoA. Reaction R01322. No gene is listed for this step.
13) (3S)-Citryl-CoA => Oxaloacetate + Acetyl-CoA. Reaction R00354. No gene is listed for this step.

Further reactions:
  (S)-Methylmalonyl-CoA => (R)-Methylmalonyl-CoA. (R)-Methylmalonyl-CoA <=> (S)-Methylmalonyl-CoA (R02765, EC 5.1.99.1). Catalysed by methylmalonyl-CoA/ethylmalonyl-CoA epimerase: Amir_6105.
  (R)-Methylmalonyl-CoA <=> Succinyl-CoA (R00833, EC 5.4.99.2). Catalysed by methylmalonyl-CoA mutase: Amir_6418, Amir_6419.
  Acetoacetyl-CoA => Acetyl-CoA. 2 Acetyl-CoA <=> CoA + Acetoacetyl-CoA (R00238, EC 2.3.1.9). Catalysed by acetyl-CoA C-acetyltransferase: Amir_0699, Amir_4371, Amir_5668, Amir_6104, Amir_6972.
  10-Formyltetrahydrofolate => 5,10-Methenyltetrahydrofolate. 5,10-Methenyltetrahydrofolate + H2O <=> 10-Formyltetrahydrofolate + H+ (R01655, EC 3.5.4.9). Catalysed by methylenetetrahydrofolate dehydrogenase (NADP+) / methenyltetrahydrofolate cyclohydrolase: Amir_4015, Amir_6498.
  5,10-Methenyltetrahydrofolate => 5,10-Methylenetetrahydrofolate. 5,10-Methylenetetrahydrofolate + NADP+ <=> 5,10-Methenyltetrahydrofolate + NADPH (R01220, EC 1.5.1.5). Catalysed by methylenetetrahydrofolate dehydrogenase (NADP+) / methenyltetrahydrofolate cyclohydrolase: Amir_4015, Amir_6498.
  5,10-Methylenetetrahydrofolate => 5-Methyltetrahydrofolate. 5-Methyltetrahydrofolate + NAD+ <=> 5,10-Methylenetetrahydrofolate + NADH + H+ (R07168, EC 1.5.1.54). Catalysed by methylenetetrahydrofolate reductase (NADH): Amir_1401.
  Acetyl phosphate <=> Acetate. ATP + Acetate <=> ADP + Acetyl phosphate (R00315, EC 2.7.2.1). Catalysed by acetate kinase: Amir_1919, Amir_3369.
  Acetate => Acetyl-CoA. ATP + Acetate + CoA <=> AMP + Diphosphate + Acetyl-CoA (R00235, EC 6.2.1.1). Catalysed by acetyl-CoA synthetase: Amir_0262, Amir_2275.

Compounds on the reference map, across all species:
CO2; Pyruvate; Acetyl-CoA; 2-Oxoglutarate; Acetate; Oxaloacetate; Succinate; Glyoxylate; Formate; Phosphoenolpyruvate; Malonyl-CoA; Succinyl-CoA; Propanoyl-CoA; Tetrahydrofolate; Fumarate; 5,10-Methylenetetrahydrofolate; (S)-Malate; Citrate; 3-Oxopropanoate; Acetyl phosphate; Succinate semialdehyde; 10-Formyltetrahydrofolate; CO; HCO3-; Isocitrate; Acetoacetyl-CoA; cis-Aconitate; 5-Methyltetrahydrofolate; 5,10-Methenyltetrahydrofolate; (3S)-Citryl-CoA; (S)-Methylmalonyl-CoA; Crotonoyl-CoA; Propenoyl-CoA; 4-Hydroxybutanoic acid; (3S)-Citramalyl-CoA; 3-Hydroxypropanoate; (S)-3-Hydroxybutanoyl-CoA; (R)-Methylmalonyl-CoA; L-Malyl-CoA; 3-Hydroxypropionyl-CoA; L-erythro-3-Methylmalyl-CoA; 2-Methylfumaryl-CoA; 4-Hydroxybutyryl-CoA; 3-Methylfumaryl-CoA

The pathway described above: Carbon fixation pathways in prokaryotes - Actinosynnema mirum
KEGG pathway ami00720
Class: Metabolism > Energy metabolism

Carbon fixation is an important pathway for autotrophs living in various environments. Plants and cyanobacteria fix CO2 as organic compounds using solar energy mainly by the reductive pentose phosphate cycle (also called Calvin cycle, Calvin-Benson cycle, or Calvin-Benson-Bassham cycle). There are, at least, five additional carbon fixation pathways known to exist in autotrophic bacteria and archaea, which differ in reducing compounds, energy source, and oxygen sensitivity of enzymes. (i) The reductive citric acid cycle (Arnon-Buchanan cycle) is found in microaerophiles and anaerobes, such as green sulfur bacteria. In one complete turn of this cycle, four molecules of CO2 are fixed by the enzymes that are sensitive to oxygen, resulting in the production of one molecule of oxaloacetate, which is itself an intermediate of the cycle. (ii) The reductive acetyl-CoA pathway (Wood-Ljungdahl pathway) is found in strictly anaerobic bacteria and archaea (Proteobacteria, Planctomycetes, Spirochaetes, and Euryarchaeota), some of which are methane-forming. A bifunctional enzyme, carbon monoxide dehydrogenase/acetyl-CoA synthase, catalyzes the reactions from CO2 to CO and from CO2 to a methyl group, and then to generate acetyl-CoA. (iii) The 3-hydroxypropionate bicycle is found in some green non-sulphur bacteria of the family Chloroflexaceae. In one complete turn of this bicycle, three molecules of bicarbonate are converted into one molecule of pyruvate. In addition, this bicycle provides the secondary benefit of useful intermediates for biosynthesis: acetyl-CoA, glyoxylate, and succinyl-CoA. (iv) The hydroxypropionate-hydroxybutyrate cycle is found in aerobic Crenarchaeota, Acidianus, Metallosphaera, and Sulfolobales. Some of the intermediates and the carboxylation reactions are the same as in the 3-hydroxypropionate bicycle. One complete turn of this cycle generates two molecules of acetyl-CoA, one of which is reutilized in the the cycle and the other is removed for cell material biosynthesis. (v) The dicarboxylate-hydroxybutyrate cycle was named after its intermediates: succinate (a kind of dicarboxylate) and hydroxybutyrate. This cycle has been found only in Ignicoccus hospitals, a strictly anaerobic hyperthermophilic archaea. Recent genome study suggests that this cycle may exist in Desulfurococcales (to which Ignicoccus belongs) and Thermoproteales (a taxon close to the origin of archaea). The first half of the cycle, from acetyl-CoA to succinate-CoA, corresponds to the reductive citric acid cycle and the latter half of the cycle, from succinate-CoA to two molecules of acetyl-CoA, corresponds to the hydroxypropionate-hydroxybutyrate cycle.

Related pathways:
  Carbon fixation by Calvin cycle
